Organism: Oryza sativa Kitaake
Source: MapMan bin assignment (PLAZA 5.0)

Genes assigned to this bin (1):
- OsKitaake04g216600

MapMan bin: Amino acid metabolism > biosynthesis > glutamate family > glutamate-derived amino acids > ornithine > N-acetylglutamate kinase
Identifier: 4.1.1.1.1.2
Parent bin: Amino acid metabolism > biosynthesis > glutamate family > glutamate-derived amino acids > ornithine
